A KEGG organism pathway
Organism: Pseudomonas eucalypticola (Prokaryotes > Bacteria > other Gammaproteobacteria > Pseudomonas)
The steps and any description are KEGG's general ones. This genome's genes are matched to them by orthology.

## Reaction sequence 1
1) Acetyl-[acyl-carrier protein] + Malonyl-[acyl-carrier protein] => Acetoacetyl-[acp]. Acetyl-[acyl-carrier protein] + Malonyl-[acyl-carrier protein] <=> Acetoacetyl-[acp] + CO2 + Acyl-carrier protein (R04355, EC 2.3.1.179, 2.3.1.41). Catalysed by 3-oxoacyl-[acyl-carrier-protein] synthase I: fabB (HWQ56_08765); 3-oxoacyl-[acyl-carrier-protein] synthase II: fabF (HWQ56_20660), fabF (HWQ56_21270).
2) Acetoacetyl-[acp] <=> (3R)-3-Hydroxybutanoyl-[acyl-carrier protein]. (3R)-3-Hydroxybutanoyl-[acyl-carrier protein] + NADP+ <=> Acetoacetyl-[acp] + NADPH + H+ (R04533, EC 1.1.1.100). Catalysed by 3-oxoacyl-[acyl-carrier protein] reductase: HWQ56_03355, HWQ56_10510, HWQ56_13460, fabG (HWQ56_20670), HWQ56_21035.
3) (3R)-3-Hydroxybutanoyl-[acyl-carrier protein] <=> But-2-enoyl-[acyl-carrier protein]. (3R)-3-Hydroxybutanoyl-[acyl-carrier protein] <=> But-2-enoyl-[acyl-carrier protein] + H2O (R04428, EC 4.2.1.59). Catalysed by 3-hydroxyacyl-[acyl-carrier protein] dehydratase / trans-2-decenoyl-[acyl-carrier protein] isomerase: fabA (HWQ56_08770); 3-hydroxyacyl-[acyl-carrier-protein] dehydratase: fabZ (HWQ56_22085).
4) But-2-enoyl-[acyl-carrier protein] <=> Butyryl-[acp]. Butyryl-[acp] + NAD+ <=> But-2-enoyl-[acyl-carrier protein] + NADH + H+ (R04429, EC 1.3.1.9). Catalysed by enoyl-[acyl-carrier protein] reductase I: HWQ56_21055; enoyl-[acyl-carrier protein] reductase / trans-2-enoyl-CoA reductase (NAD+): HWQ56_14910. Alternatively: Butyryl-[acp] + NADP+ <=> But-2-enoyl-[acyl-carrier protein] + NADPH + H+ (R04430, EC 1.3.1.10). Catalysed by enoyl-[acyl-carrier protein] reductase I: HWQ56_21055.
5) Butyryl-[acp] + Malonyl-[acyl-carrier protein] => 3-Oxohexanoyl-[acp]. Butyryl-[acp] + Malonyl-[acyl-carrier protein] <=> 3-Oxohexanoyl-[acp] + CO2 + Acyl-carrier protein (R04952, EC 2.3.1.179, 2.3.1.41). Catalysed by 3-oxoacyl-[acyl-carrier-protein] synthase I: fabB; 3-oxoacyl-[acyl-carrier-protein] synthase II: fabF.
6) 3-Oxohexanoyl-[acp] <=> (3R)-3-Hydroxyhexanoyl-[acyl-carrier protein]. (3R)-3-Hydroxyhexanoyl-[acyl-carrier protein] + NADP+ <=> 3-Oxohexanoyl-[acp] + NADPH + H+ (R04953, EC 1.1.1.100). Catalysed by 3-oxoacyl-[acyl-carrier protein] reductase: HWQ56_03355, HWQ56_10510, HWQ56_13460, fabG, HWQ56_21035.
7) (3R)-3-Hydroxyhexanoyl-[acyl-carrier protein] <=> trans-Hex-2-enoyl-[acp]. (3R)-3-Hydroxyhexanoyl-[acyl-carrier protein] <=> trans-Hex-2-enoyl-[acp] + H2O (R04954, EC 4.2.1.59). Catalysed by 3-hydroxyacyl-[acyl-carrier protein] dehydratase / trans-2-decenoyl-[acyl-carrier protein] isomerase: fabA; 3-hydroxyacyl-[acyl-carrier-protein] dehydratase: fabZ.
8) trans-Hex-2-enoyl-[acp] <=> Hexanoyl-[acp]. Hexanoyl-[acp] + NAD+ <=> trans-Hex-2-enoyl-[acp] + NADH + H+ (R04955, EC 1.3.1.9). Catalysed by enoyl-[acyl-carrier protein] reductase I: HWQ56_21055; enoyl-[acyl-carrier protein] reductase / trans-2-enoyl-CoA reductase (NAD+): HWQ56_14910. Alternatively: Hexanoyl-[acp] + NADP+ <=> trans-Hex-2-enoyl-[acp] + NADPH + H+ (R04956, EC 1.3.1.10). Catalysed by enoyl-[acyl-carrier protein] reductase I: HWQ56_21055.
9) Hexanoyl-[acp] + Malonyl-[acyl-carrier protein] => 3-Oxooctanoyl-[acp]. Hexanoyl-[acp] + Malonyl-[acyl-carrier protein] <=> 3-Oxooctanoyl-[acp] + CO2 + Acyl-carrier protein (R04957, EC 2.3.1.179, 2.3.1.41). Catalysed by 3-oxoacyl-[acyl-carrier-protein] synthase I: fabB; 3-oxoacyl-[acyl-carrier-protein] synthase II: fabF.
10) 3-Oxooctanoyl-[acp] <=> (3R)-3-Hydroxyoctanoyl-[acyl-carrier protein]. (3R)-3-Hydroxyoctanoyl-[acyl-carrier protein] + NADP+ <=> 3-Oxooctanoyl-[acp] + NADPH + H+ (R04536, EC 1.1.1.100). Catalysed by 3-oxoacyl-[acyl-carrier protein] reductase: HWQ56_03355, HWQ56_10510, HWQ56_13460, fabG, HWQ56_21035.
11) (3R)-3-Hydroxyoctanoyl-[acyl-carrier protein] <=> trans-Oct-2-enoyl-[acp]. (3R)-3-Hydroxyoctanoyl-[acyl-carrier protein] <=> trans-Oct-2-enoyl-[acp] + H2O (R04537, EC 4.2.1.59). Catalysed by 3-hydroxyacyl-[acyl-carrier protein] dehydratase / trans-2-decenoyl-[acyl-carrier protein] isomerase: fabA; 3-hydroxyacyl-[acyl-carrier-protein] dehydratase: fabZ.
12) trans-Oct-2-enoyl-[acp] <=> Octanoyl-[acp]. Octanoyl-[acp] + NAD+ <=> trans-Oct-2-enoyl-[acp] + NADH + H+ (R04958, EC 1.3.1.9). Catalysed by enoyl-[acyl-carrier protein] reductase I: HWQ56_21055; enoyl-[acyl-carrier protein] reductase / trans-2-enoyl-CoA reductase (NAD+): HWQ56_14910. Alternatively: Octanoyl-[acp] + NADP+ <=> trans-Oct-2-enoyl-[acp] + NADPH + H+ (R04959, EC 1.3.1.10). Catalysed by enoyl-[acyl-carrier protein] reductase I: HWQ56_21055.
13) Octanoyl-[acp] + Malonyl-[acyl-carrier protein] => 3-Oxodecanoyl-[acp]. Octanoyl-[acp] + Malonyl-[acyl-carrier protein] <=> 3-Oxodecanoyl-[acp] + CO2 + Acyl-carrier protein (R04960, EC 2.3.1.179, 2.3.1.41). Catalysed by 3-oxoacyl-[acyl-carrier-protein] synthase I: fabB; 3-oxoacyl-[acyl-carrier-protein] synthase II: fabF.
14) 3-Oxodecanoyl-[acp] <=> (3R)-3-Hydroxydecanoyl-[acyl-carrier protein]. (3R)-3-Hydroxydecanoyl-[acyl-carrier protein] + NADP+ <=> 3-Oxodecanoyl-[acp] + NADPH (R04534, EC 1.1.1.100). Catalysed by 3-oxoacyl-[acyl-carrier protein] reductase: HWQ56_03355, HWQ56_10510, HWQ56_13460, fabG, HWQ56_21035.
15) (3R)-3-Hydroxydecanoyl-[acyl-carrier protein] <=> trans-Dec-2-enoyl-[acp]. (3R)-3-Hydroxydecanoyl-[acyl-carrier protein] <=> trans-Dec-2-enoyl-[acp] + H2O (R04535, EC 4.2.1.59). Catalysed by 3-hydroxyacyl-[acyl-carrier protein] dehydratase / trans-2-decenoyl-[acyl-carrier protein] isomerase: fabA; 3-hydroxyacyl-[acyl-carrier-protein] dehydratase: fabZ.
16) trans-Dec-2-enoyl-[acp] <=> Decanoyl-[acp]. Decanoyl-[acp] + NAD+ <=> trans-Dec-2-enoyl-[acp] + NADH + H+ (R04961, EC 1.3.1.9). Catalysed by enoyl-[acyl-carrier protein] reductase I: HWQ56_21055; enoyl-[acyl-carrier protein] reductase / trans-2-enoyl-CoA reductase (NAD+): HWQ56_14910. Alternatively: Decanoyl-[acp] + NADP+ <=> trans-Dec-2-enoyl-[acp] + NADPH + H+ (R04962, EC 1.3.1.10). Catalysed by enoyl-[acyl-carrier protein] reductase I: HWQ56_21055.
17) Decanoyl-[acp] + Malonyl-[acyl-carrier protein] => 3-Oxododecanoyl-[acp]. Decanoyl-[acp] + Malonyl-[acyl-carrier protein] <=> 3-Oxododecanoyl-[acp] + CO2 + Acyl-carrier protein (R04963, EC 2.3.1.179, 2.3.1.41). Catalysed by 3-oxoacyl-[acyl-carrier-protein] synthase I: fabB; 3-oxoacyl-[acyl-carrier-protein] synthase II: fabF.
18) 3-Oxododecanoyl-[acp] <=> (3R)-3-Hydroxydodecanoyl-[acyl-carrier protein]. (3R)-3-Hydroxydodecanoyl-[acyl-carrier protein] + NADP+ <=> 3-Oxododecanoyl-[acp] + NADPH + H+ (R04964, EC 1.1.1.100). Catalysed by 3-oxoacyl-[acyl-carrier protein] reductase: HWQ56_03355, HWQ56_10510, HWQ56_13460, fabG, HWQ56_21035.
19) (3R)-3-Hydroxydodecanoyl-[acyl-carrier protein] <=> trans-Dodec-2-enoyl-[acp]. (3R)-3-Hydroxydodecanoyl-[acyl-carrier protein] <=> trans-Dodec-2-enoyl-[acp] + H2O (R04965, EC 4.2.1.59). Catalysed by 3-hydroxyacyl-[acyl-carrier protein] dehydratase / trans-2-decenoyl-[acyl-carrier protein] isomerase: fabA; 3-hydroxyacyl-[acyl-carrier-protein] dehydratase: fabZ.
20) trans-Dodec-2-enoyl-[acp] <=> Dodecanoyl-[acyl-carrier protein]. Dodecanoyl-[acyl-carrier protein] + NAD+ <=> trans-Dodec-2-enoyl-[acp] + NADH + H+ (R04724, EC 1.3.1.9). Catalysed by enoyl-[acyl-carrier protein] reductase I: HWQ56_21055; enoyl-[acyl-carrier protein] reductase / trans-2-enoyl-CoA reductase (NAD+): HWQ56_14910. Alternatively: Dodecanoyl-[acyl-carrier protein] + NADP+ <=> trans-Dodec-2-enoyl-[acp] + NADPH + H+ (R04725, EC 1.3.1.10). Catalysed by enoyl-[acyl-carrier protein] reductase I: HWQ56_21055.
21) Dodecanoyl-[acyl-carrier protein] + Malonyl-[acyl-carrier protein] => 3-Oxotetradecanoyl-[acp]. Dodecanoyl-[acyl-carrier protein] + Malonyl-[acyl-carrier protein] <=> 3-Oxotetradecanoyl-[acp] + CO2 + Acyl-carrier protein (R04726, EC 2.3.1.179, 2.3.1.41). Catalysed by 3-oxoacyl-[acyl-carrier-protein] synthase I: fabB; 3-oxoacyl-[acyl-carrier-protein] synthase II: fabF.
22) 3-Oxotetradecanoyl-[acp] <=> (3R)-3-Hydroxytetradecanoyl-[acyl-carrier protein]. (3R)-3-Hydroxytetradecanoyl-[acyl-carrier protein] + NADP+ <=> 3-Oxotetradecanoyl-[acp] + NADPH + H+ (R04566, EC 1.1.1.100). Catalysed by 3-oxoacyl-[acyl-carrier protein] reductase: HWQ56_03355, HWQ56_10510, HWQ56_13460, fabG, HWQ56_21035.
23) (3R)-3-Hydroxytetradecanoyl-[acyl-carrier protein] <=> trans-Tetradec-2-enoyl-[acp]. (3R)-3-Hydroxytetradecanoyl-[acyl-carrier protein] <=> trans-Tetradec-2-enoyl-[acp] + H2O (R04568, EC 4.2.1.59). Catalysed by 3-hydroxyacyl-[acyl-carrier protein] dehydratase / trans-2-decenoyl-[acyl-carrier protein] isomerase: fabA; 3-hydroxyacyl-[acyl-carrier-protein] dehydratase: fabZ.
24) trans-Tetradec-2-enoyl-[acp] <=> Tetradecanoyl-[acp]. Tetradecanoyl-[acp] + NAD+ <=> trans-Tetradec-2-enoyl-[acp] + NADH + H+ (R04966, EC 1.3.1.9). Catalysed by enoyl-[acyl-carrier protein] reductase I: HWQ56_21055; enoyl-[acyl-carrier protein] reductase / trans-2-enoyl-CoA reductase (NAD+): HWQ56_14910. Alternatively: Tetradecanoyl-[acp] + NADP+ <=> trans-Tetradec-2-enoyl-[acp] + NADPH + H+ (R04967, EC 1.3.1.10). Catalysed by enoyl-[acyl-carrier protein] reductase I: HWQ56_21055.
25) Tetradecanoyl-[acp] + Malonyl-[acyl-carrier protein] => 3-Oxohexadecanoyl-[acp]. Tetradecanoyl-[acp] + Malonyl-[acyl-carrier protein] <=> 3-Oxohexadecanoyl-[acp] + CO2 + Acyl-carrier protein (R04968, EC 2.3.1.179, 2.3.1.41). Catalysed by 3-oxoacyl-[acyl-carrier-protein] synthase I: fabB; 3-oxoacyl-[acyl-carrier-protein] synthase II: fabF.
26) 3-Oxohexadecanoyl-[acp] <=> (3R)-3-Hydroxypalmitoyl-[acyl-carrier protein]. (3R)-3-Hydroxypalmitoyl-[acyl-carrier protein] + NADP+ <=> 3-Oxohexadecanoyl-[acp] + NADPH + H+ (R04543, EC 1.1.1.100). Catalysed by 3-oxoacyl-[acyl-carrier protein] reductase: HWQ56_03355, HWQ56_10510, HWQ56_13460, fabG, HWQ56_21035.
27) (3R)-3-Hydroxypalmitoyl-[acyl-carrier protein] <=> trans-Hexadec-2-enoyl-[acp]. (3R)-3-Hydroxypalmitoyl-[acyl-carrier protein] <=> trans-Hexadec-2-enoyl-[acp] + H2O (R04544, EC 4.2.1.59). Catalysed by 3-hydroxyacyl-[acyl-carrier protein] dehydratase / trans-2-decenoyl-[acyl-carrier protein] isomerase: fabA; 3-hydroxyacyl-[acyl-carrier-protein] dehydratase: fabZ.
28) trans-Hexadec-2-enoyl-[acp] <=> Hexadecanoyl-[acp]. Hexadecanoyl-[acp] + NAD+ <=> trans-Hexadec-2-enoyl-[acp] + NADH + H+ (R04969, EC 1.3.1.9). Catalysed by enoyl-[acyl-carrier protein] reductase I: HWQ56_21055; enoyl-[acyl-carrier protein] reductase / trans-2-enoyl-CoA reductase (NAD+): HWQ56_14910. Alternatively: Hexadecanoyl-[acp] + NADP+ <=> trans-Hexadec-2-enoyl-[acp] + NADPH + H+ (R04970, EC 1.3.1.10). Catalysed by enoyl-[acyl-carrier protein] reductase I: HWQ56_21055.

## Reaction sequence 2 (genes listed for only part of it)
1) Acetyl-CoA <=> Malonyl-CoA. ATP + Acetyl-CoA + HCO3- <=> ADP + Orthophosphate + Malonyl-CoA (R00742, EC 6.4.1.2). Catalysed by acetyl-CoA carboxylase, biotin carboxylase subunit: accC (HWQ56_03190), accC (HWQ56_17095); acetyl-CoA carboxylase carboxyl transferase subunit alpha: HWQ56_22060; acetyl-CoA carboxylase carboxyl transferase subunit beta: HWQ56_07635; acetyl-CoA carboxylase biotin carboxyl carrier protein: HWQ56_03195, HWQ56_17080, HWQ56_17100.
2) Malonyl-CoA => Malonyl-[acyl-carrier protein]. Malonyl-CoA + Acyl-carrier protein <=> CoA + Malonyl-[acyl-carrier protein] (R01626, EC 2.3.1.39). Catalysed by [acyl-carrier-protein] S-malonyltransferase: fabD (HWQ56_20675).
3) From the substrate of step 1: Acetyl-CoA => Acetyl-[acyl-carrier protein]. Reaction R01624. No gene is listed for this step.
4) Acetyl-[acyl-carrier protein] + Malonyl-[acyl-carrier protein] => Acetoacetyl-[acp]. Reaction R04355 (fabB, fabF), as in step 1 of reaction sequence 1.
* Alternative to steps 3-4: Acetyl-CoA + Malonyl-[acyl-carrier protein] => Acetoacetyl-[acp]. Acetyl-CoA + Malonyl-[acyl-carrier protein] <=> Acetoacetyl-[acp] + CoA + CO2 (R10707, EC 2.3.1.180). Catalysed by 3-oxoacyl-[acyl-carrier-protein] synthase III: HWQ56_07310.

## Further reactions
* Hexadecanoic acid => Palmitoyl-CoA. ATP + Hexadecanoic acid + CoA <=> AMP + Palmitoyl-CoA + Diphosphate (R01280, EC 6.2.1.3). Catalysed by long-chain-fatty-acid---CoA ligase: HWQ56_06405, HWQ56_06415.
* Acyl-[acyl-carrier protein] + Malonyl-[acyl-carrier protein] => 3-Oxoacyl-[acyl-carrier protein]. Acyl-[acyl-carrier protein] + Malonyl-[acyl-carrier protein] <=> 3-Oxoacyl-[acyl-carrier protein] + CO2 + Acyl-carrier protein (R02768, EC 2.3.1.179, 2.3.1.41). Catalysed by 3-oxoacyl-[acyl-carrier-protein] synthase I: fabB; 3-oxoacyl-[acyl-carrier-protein] synthase II: fabF.
* 3-Oxoacyl-[acyl-carrier protein] <=> (3R)-3-Hydroxyacyl-[acyl-carrier protein]. (3R)-3-Hydroxyacyl-[acyl-carrier protein] + NADP+ <=> 3-Oxoacyl-[acyl-carrier protein] + NADPH + H+ (R02767, EC 1.1.1.100). Catalysed by 3-oxoacyl-[acyl-carrier protein] reductase: HWQ56_03355, HWQ56_10510, HWQ56_13460, fabG, HWQ56_21035.
* (3R)-3-Hydroxyacyl-[acyl-carrier protein] <=> trans-2,3-Dehydroacyl-[acyl-carrier protein]. (3R)-3-Hydroxyacyl-[acyl-carrier protein] <=> trans-2,3-Dehydroacyl-[acyl-carrier protein] + H2O (R10208, EC 4.2.1.59). Catalysed by 3-hydroxyacyl-[acyl-carrier protein] dehydratase / trans-2-decenoyl-[acyl-carrier protein] isomerase: fabA; 3-hydroxyacyl-[acyl-carrier-protein] dehydratase: fabZ.
* trans-2,3-Dehydroacyl-[acyl-carrier protein] <=> Acyl-[acyl-carrier protein]. Acyl-[acyl-carrier protein] + NAD+ <=> trans-2,3-Dehydroacyl-[acyl-carrier protein] + NADH + H+ (R01403, EC 1.3.1.9). Catalysed by enoyl-[acyl-carrier protein] reductase I: HWQ56_21055; enoyl-[acyl-carrier protein] reductase / trans-2-enoyl-CoA reductase (NAD+): HWQ56_14910.
* trans-2,3-Dehydroacyl-[acyl-carrier protein] <=> Acyl-[acyl-carrier protein]. Acyl-[acyl-carrier protein] + NADP+ <=> trans-2,3-Dehydroacyl-[acyl-carrier protein] + NADPH + H+ (R01404, EC 1.3.1.10). Catalysed by enoyl-[acyl-carrier protein] reductase I: HWQ56_21055.
* Hexadecanoyl-[acp] + Malonyl-[acyl-carrier protein] => 3-Oxostearoyl-[acp]. Hexadecanoyl-[acp] + Malonyl-[acyl-carrier protein] <=> 3-Oxostearoyl-[acp] + Acyl-carrier protein + CO2 (R07762, EC 2.3.1.179, 2.3.1.41). Catalysed by 3-oxoacyl-[acyl-carrier-protein] synthase I: fabB; 3-oxoacyl-[acyl-carrier-protein] synthase II: fabF.
* 3-Oxostearoyl-[acp] <=> (3R)-3-Hydroxyoctadecanoyl-[acyl-carrier protein]. 3-Oxostearoyl-[acp] + NADPH + H+ <=> (3R)-3-Hydroxyoctadecanoyl-[acyl-carrier protein] + NADP+ (R07763, EC 1.1.1.100). Catalysed by 3-oxoacyl-[acyl-carrier protein] reductase: HWQ56_03355, HWQ56_10510, HWQ56_13460, fabG, HWQ56_21035.
* (3R)-3-Hydroxyoctadecanoyl-[acyl-carrier protein] <=> (2E)-Octadecenoyl-[acp]. (3R)-3-Hydroxyoctadecanoyl-[acyl-carrier protein] <=> (2E)-Octadecenoyl-[acp] + H2O (R07764, EC 2.3.1.-, 4.2.1.-). Catalysed by 3-hydroxyacyl-[acyl-carrier-protein] dehydratase: fabZ.
* (2E)-Octadecenoyl-[acp] <=> Octadecanoyl-[acyl-carrier protein]. (2E)-Octadecenoyl-[acp] + NADH + H+ <=> Octadecanoyl-[acyl-carrier protein] + NAD+ (R07765, EC 1.3.1.9). Catalysed by enoyl-[acyl-carrier protein] reductase I: HWQ56_21055.
* trans-Dec-2-enoyl-[acp] <=> cis-Dec-3-enoyl-[acp] (R07639, EC 5.3.3.14). Catalysed by 3-hydroxyacyl-[acyl-carrier protein] dehydratase / trans-2-decenoyl-[acyl-carrier protein] isomerase: fabA.
* Long-chain fatty acid => Long-chain acyl-CoA. ATP + Long-chain fatty acid + CoA <=> AMP + Diphosphate + Long-chain acyl-CoA (R00390, EC 6.2.1.3). Catalysed by long-chain-fatty-acid---CoA ligase: HWQ56_06405, HWQ56_06415.

## Other genes on the map
* HWQ56_06525: acyl carrier protein [K02078]
* HWQ56_09280: acyl carrier protein [K02078]
* acpP (HWQ56_20665): acyl carrier protein [K02078]

Name of this pathway: Fatty acid biosynthesis - Pseudomonas eucalypticola
KEGG pathway pez00061
Class: Metabolism > Lipid metabolism

## Modules complete in this genome
* beta-Oxidation, acyl-CoA synthesis (M00086)
* Fatty acid biosynthesis, initiation (M00082)
* Fatty acid biosynthesis, elongation (M00083)
